Pathway: Fructose and mannose metabolism - Deinococcus ficus
KEGG pathway dfc00051
Organism: Deinococcus ficus (Prokaryotes > Bacteria > Deinococcota > Deinococcus)
The steps and any description are KEGG's general ones. This genome's genes are matched to them by orthology.
Class: Metabolism > Carbohydrate metabolism

## Reactions
* D-Fructose => D-Fructose 6-phosphate. ATP + D-Fructose <=> ADP + D-Fructose 6-phosphate (R00760, EC 2.7.1.4). Catalysed by fructokinase: DFI_03950.
* D-Fructose 6-phosphate => D-Fructose 1,6-bisphosphate. ATP + D-Fructose 6-phosphate <=> ADP + D-Fructose 1,6-bisphosphate (R00756, EC 2.7.1.11). Catalysed by 6-phosphofructokinase 1: DFI_08305.
* D-Fructose 1,6-bisphosphate => D-Fructose 6-phosphate. D-Fructose 1,6-bisphosphate + H2O <=> D-Fructose 6-phosphate + Orthophosphate (R00762, EC 3.1.3.11). Catalysed by fructose-1,6-bisphosphatase II: DFI_09690.
* D-Fructose 1,6-bisphosphate <=> D-Glyceraldehyde 3-phosphate. D-Fructose 1,6-bisphosphate <=> Glycerone phosphate + D-Glyceraldehyde 3-phosphate (R01068, EC 4.1.2.13). Catalysed by fructose-bisphosphate aldolase, class II: DFI_02275.
* D-Glyceraldehyde 3-phosphate <=> Glycerone phosphate (R01015, EC 5.3.1.1). Catalysed by triosephosphate isomerase (TIM): DFI_06960.
* D-Fructose 1-phosphate <=> Glycerone phosphate + D-Glyceraldehyde (R02568, EC 4.1.2.13). Catalysed by fructose-bisphosphate aldolase, class II: DFI_02275.
* D-Fructose 1-phosphate => D-Fructose 1,6-bisphosphate. ATP + D-Fructose 1-phosphate <=> ADP + D-Fructose 1,6-bisphosphate (R13203, EC 2.7.1.56). Catalysed by 1-phosphofructokinase: DFI_11510.
* D-Fructose => D-Fructose 1-phosphate. Protein N(pi)-phospho-L-histidine + D-Fructose <=> Protein histidine + D-Fructose 1-phosphate (R03232, EC 2.7.1.202). Catalysed by fructose PTS system EIIBC or EIIC component: DFI_11515.
* Fructan => D-Fructose. Fructan(n+1) + H2O <=> D-Fructose + Fructan(n) (R00879, EC 3.2.1.80). Catalysed by fructan beta-fructosidase: DFI_10110.
